A KEGG organism pathway
Organism: Promicromonospora sp. Populi (Prokaryotes > Bacteria > Actinomycetota > Promicromonospora)
Projected from a reference pathway through KEGG orthologs, so not all of it need apply to this organism.
Only part of this genome's gene assignments is listed here.

## Genes
* rpoB (AB1046_19780): DNA-directed RNA polymerase subunit beta [K03043; EC 2.7.7.6]
* rpoZ (AB1046_04115): DNA-directed RNA polymerase subunit omega [K03060; EC 2.7.7.6]

This pathway is RNA polymerase - Promicromonospora sp. Populi.
KEGG pathway prou03020
Class: Genetic Information Processing > Transcription
